Organism: Secale cereale
Source: MapMan bin assignment (PLAZA 5.0)

Genes assigned to this bin (2):
- GWHGASIY020515
- GWHGASIY020510

MapMan bin: Protein homeostasis > ubiquitin-proteasome system > membrane-associated protein degradation > ER-associated protein degradation (ERAD) > HRD1 E3 ubiquitin ligase complex > E3 ubiquitin ligase component HRD1
Identifier: 19.2.4.2.1.1
Parent bin: Protein homeostasis > ubiquitin-proteasome system > membrane-associated protein degradation > ER-associated protein degradation (ERAD) > HRD1 E3 ubiquitin ligase complex
